Organism: Urocynchramus pylzowi. Proteins placed by automatic annotation (unreviewed entries).

Other members. Genes: Acac (UROPYL_R08609, A0A7K5SSJ5)

Pathway: malonyl-CoA biosynthesis (lipid metabolism) in Urocynchramus pylzowi.
